Alanine, aspartate and glutamate metabolism - Aureispira anguillae
KEGG pathway aup00250
Organism: Aureispira anguillae (Prokaryotes > Bacteria > Bacteroidota > Aureispira)
Genes are placed on KEGG's reference pathway by orthology. The organism may not use every step.
Only part of this genome's gene assignments is listed here.
Class: Metabolism > Amino acid metabolism

Reactions
  Succinate semialdehyde => Succinate. Succinate semialdehyde + NAD+ + H2O <=> Succinate + NADH + H+ (R00713, EC 1.2.1.16). Catalysed by succinate-semialdehyde dehydrogenase / glutarate-semialdehyde dehydrogenase: AsAng_0001280.
  Succinate semialdehyde => Succinate. Succinate semialdehyde + NADP+ + H2O <=> Succinate + NADPH + H+ (R00714, EC 1.2.1.16, 1.2.1.79). Catalysed by succinate-semialdehyde dehydrogenase / glutarate-semialdehyde dehydrogenase: AsAng_0001280.
  L-Glutamate <=> Ammonia + 2-Oxoglutarate. L-Glutamate + NAD+ + H2O <=> 2-Oxoglutarate + Ammonia + NADH + H+ (R00243, EC 1.4.1.3). Catalysed by glutamate dehydrogenase (NAD(P)+): AsAng_0025690.
  L-Glutamate <=> Ammonia + 2-Oxoglutarate. L-Glutamate + NADP+ + H2O <=> 2-Oxoglutarate + Ammonia + NADPH + H+ (R00248, EC 1.4.1.3, 1.4.1.4). Catalysed by glutamate dehydrogenase (NAD(P)+): AsAng_0025690; glutamate dehydrogenase (NADP+): AsAng_0061410.
  L-Glutamate => L-Glutamine. ATP + L-Glutamate + Ammonia <=> ADP + Orthophosphate + L-Glutamine (R00253, EC 6.3.1.2). Catalysed by glutamine synthetase: AsAng_0021200.
  L-Glutamine => Ammonia + L-Glutamate. L-Glutamine + H2O <=> L-Glutamate + Ammonia (R00256, EC 3.5.1.2, 6.3.5.5). Catalysed by carbamoyl-phosphate synthase large subunit: AsAng_0046850; carbamoyl-phosphate synthase small subunit: AsAng_0046840; phosphoribosylformylglycinamidine synthase subunit PurQ / glutaminase: AsAng_0056710.
  L-Glutamine => Carbamoyl phosphate. 2 ATP + L-Glutamine + HCO3- + H2O <=> 2 ADP + Orthophosphate + L-Glutamate + Carbamoyl phosphate (R00575, EC 6.3.5.5). Catalysed by carbamoyl-phosphate synthase large subunit: AsAng_0046850; carbamoyl-phosphate synthase small subunit: AsAng_0046840.
  2-Oxoglutaramate => 2-Oxoglutarate. 2-Oxoglutaramate + H2O <=> 2-Oxoglutarate + Ammonia (R00269, EC 3.5.1.3). Catalysed by omega-amidase: AsAng_0017640.
  L-Glutamine => D-Glucosamine 6-phosphate. L-Glutamine + D-Fructose 6-phosphate <=> L-Glutamate + D-Glucosamine 6-phosphate (R00768, EC 2.6.1.16). Catalysed by glutamine---fructose-6-phosphate transaminase (isomerizing): AsAng_0059510.
  L-Glutamine => 5-Phosphoribosylamine. 5-Phosphoribosylamine + Diphosphate + L-Glutamate <=> L-Glutamine + 5-Phospho-alpha-D-ribose 1-diphosphate + H2O (R01072, EC 2.4.2.14). Catalysed by amidophosphoribosyltransferase: AsAng_0056770.
  (S)-1-Pyrroline-5-carboxylate <=> L-Glutamate. (S)-1-Pyrroline-5-carboxylate + NAD+ + 2 H2O <=> L-Glutamate + NADH + H+ (R00707, EC 1.2.1.88). Catalysed by 1-pyrroline-5-carboxylate dehydrogenase: AsAng_0004030.
  (S)-1-Pyrroline-5-carboxylate <=> L-Glutamate. (S)-1-Pyrroline-5-carboxylate + NADP+ + 2 H2O <=> L-Glutamate + NADPH + H+ (R00708, EC 1.2.1.88). Catalysed by 1-pyrroline-5-carboxylate dehydrogenase: AsAng_0004030.
  Pyruvate => L-Alanine. L-Alanine + NAD+ + H2O <=> Pyruvate + Ammonia + NADH + H+ (R00396, EC 1.4.1.1). Catalysed by alanine dehydrogenase: AsAng_0033400.
  2-Oxosuccinamate => Oxaloacetate. 2-Oxosuccinamate + H2O <=> Oxaloacetate + Ammonia (R00348, EC 3.5.1.3). Catalysed by omega-amidase: AsAng_0017640.
  L-Aspartate <=> Oxaloacetate. L-Aspartate + 2-Oxoglutarate <=> Oxaloacetate + L-Glutamate (R00355, EC 2.6.1.1). Catalysed by aspartate aminotransferase: AsAng_0004790, AsAng_0007180.
  L-Aspartate => Oxaloacetate. L-Aspartate + H2O + Oxygen <=> Oxaloacetate + Ammonia + Hydrogen peroxide (R00357, EC 1.4.3.16). Catalysed by L-aspartate oxidase: AsAng_0051040.
  L-Aspartate => L-Asparagine. ATP + L-Aspartate + Ammonia <=> AMP + Diphosphate + L-Asparagine (R00483, EC 6.3.1.1). Catalysed by aspartate--ammonia ligase: AsAng_0003720.
  L-Asparagine => L-Aspartate. L-Asparagine + H2O <=> L-Aspartate + Ammonia (R00485, EC 3.5.1.1). Catalysed by L-asparaginase: AsAng_0013380.
  L-Aspartate <=> L-Asparagine. ATP + L-Aspartate + L-Glutamine + H2O <=> AMP + Diphosphate + L-Asparagine + L-Glutamate (R00578, EC 6.3.5.4). Catalysed by asparagine synthase (glutamine-hydrolysing): AsAng_0057610.
  L-Aspartate => N6-(1,2-Dicarboxyethyl)-AMP. GTP + IMP + L-Aspartate <=> GDP + Orthophosphate + N6-(1,2-Dicarboxyethyl)-AMP (R01135, EC 6.3.4.4). Catalysed by adenylosuccinate synthase: AsAng_0059610.
  N6-(1,2-Dicarboxyethyl)-AMP => Fumarate. N6-(1,2-Dicarboxyethyl)-AMP <=> Fumarate + AMP (R01083, EC 4.3.2.2). Catalysed by adenylosuccinate lyase: AsAng_0056740.
  L-Aspartate => N-(L-Arginino)succinate. ATP + L-Citrulline + L-Aspartate <=> AMP + Diphosphate + N-(L-Arginino)succinate (R01954, EC 6.3.4.5). Catalysed by argininosuccinate synthase: AsAng_0046790.
  N-(L-Arginino)succinate => Fumarate. N-(L-Arginino)succinate <=> Fumarate + L-Arginine (R01086, EC 4.3.2.1). Catalysed by argininosuccinate lyase: AsAng_0011290.
